# D-Amino acid metabolism - Solimonas sp. K1W22B-7
KEGG pathway sok00470
Organism: Solimonas sp. K1W22B-7 (Prokaryotes > Bacteria > other Gammaproteobacteria > Solimonas)
The steps and any description are KEGG's general ones. This genome's genes are matched to them by orthology.
Only part of this genome's gene assignments is listed here.
Class: Metabolism > Metabolism of other amino acids

Reactions:
L-Alanine <=> D-Alanine (R00401, EC 5.1.1.1). Catalysed by alanine racemase: alr (D0B54_13670).
D-Alanine => D-Alanyl-D-alanine. ATP + 2 D-Alanine <=> ADP + Orthophosphate + D-Alanyl-D-alanine (R01150, EC 6.3.2.4). Catalysed by D-alanine-D-alanine ligase: D0B54_05070.
D-Glutamine => D-Glutamate. D-Glutamine + H2O <=> D-Glutamate + Ammonia (R01579, EC 3.5.1.2). Catalysed by glutaminase: glsA (D0B54_09400).
D-Cysteine => Pyruvate. D-Cysteine + H2O <=> Hydrogen sulfide + Ammonia + Pyruvate (R01874, EC 4.4.1.15). Catalysed by D-cysteine desulfhydrase: D0B54_14485.
meso-2,6-Diaminoheptanedioate => L-Lysine. meso-2,6-Diaminoheptanedioate <=> L-Lysine + CO2 (R00451, EC 4.1.1.20). Catalysed by diaminopimelate decarboxylase: lysA (D0B54_23265).
